# Protein biosynthesis > organelle machinery > plastidial ribosome > plastidial ribosome-associated proteins > hibernation-promoting factor (PSRP1)

Organism: Elaeis guineensis
Source: MapMan bin assignment (PLAZA 5.0)

Genes assigned to this bin (1):
- p5.00_sc00002_p0492

Identifier: 17.7.2.3.1
Parent bin: Protein biosynthesis > organelle machinery > plastidial ribosome > plastidial ribosome-associated proteins
